Chorismate biosynthesis in Desulfurivibrio alkaliphilus AHT 2

Class: Metabolic intermediate biosynthesis. Proteins placed by automatic annotation (unreviewed entries).

Sub-pathway: chorismate from D-erythrose 4-phosphate and phosphoenolpyruvate
Step 2 of 7: 3-dehydroquinate synthase (EC 4.2.3.4). Genes: aroB (DaAHT2_0294, D6Z6P6)
  7-phospho-2-dehydro-3-deoxy-D-arabino-heptonate = 3-dehydroquinate + phosphate [RHEA:21968]
Step 3 of 7: 3-dehydroquinate dehydratase (EC 4.2.1.10). Genes: aroD (DaAHT2_0010, D6Z570)
  3-dehydroquinate = 3-dehydroshikimate + H2O [RHEA:21096]
Step 4 of 7: shikimate dehydrogenase (NADP(+)) (EC 1.1.1.25). Genes: aroE (DaAHT2_0009, D6Z569)
  shikimate + NADP(+) = 3-dehydroshikimate + NADPH + H(+) [RHEA:17737]
Step 5 of 7: shikimate kinase (EC 2.7.1.71). Genes: aroK (DaAHT2_2092, D6Z5M6)
  shikimate + ATP = 3-phosphoshikimate + ADP + H(+) [RHEA:13121]
Step 6 of 7: 3-phosphoshikimate 1-carboxyvinyltransferase (EC 2.5.1.19). Genes: aroA (DaAHT2_0008, D6Z568)
  3-phosphoshikimate + phosphoenolpyruvate = 5-O-(1-carboxyvinyl)-3-phosphoshikimate + phosphate [RHEA:21256]
Step 7 of 7: chorismate synthase (EC 4.2.3.5). Genes: aroC (DaAHT2_2093, D6Z5M7)
  5-O-(1-carboxyvinyl)-3-phosphoshikimate = chorismate + phosphate [RHEA:21020]
